Trehalose biosynthesis in Sulfidibacter corallicola

Class: Glycan biosynthesis. Proteins placed by automatic annotation (unreviewed entries).

Other members. Genes: treZ (J3U87_19335, A0A8A4TDV6)
